Organism: Saccharomyces cerevisiae S288C

Components:
YGR283C (Putative methyltransferase YGR283C, UniProt P53336)
YMR310C (Putative methyltransferase YMR310C, UniProt Q04867)

Evidence: machine learning method evidence used in automatic assertion (ECO:0008004)

Complex: Predicted complex YGR283C-YMR310C
Complex Portal accession: CPX-26834